Cellular respiration > oxidative phosphorylation > NADH dehydrogenase complex > non-core modules > alpha subcomplex
Trochodendron aralioides, MapMan bin assignment (PLAZA 5.0)

Identifier: 2.4.1.4.1
Parent bin: Cellular respiration > oxidative phosphorylation > NADH dehydrogenase complex > non-core modules
Child terms with annotated genes: Cellular respiration > oxidative phosphorylation > NADH dehydrogenase complex > non-core modules > alpha subcomplex > component NDUFA1 (1); Cellular respiration > oxidative phosphorylation > NADH dehydrogenase complex > non-core modules > alpha subcomplex > component NDUFA13 (3); Cellular respiration > oxidative phosphorylation > NADH dehydrogenase complex > non-core modules > alpha subcomplex > component NDUFA2 (2); Cellular respiration > oxidative phosphorylation > NADH dehydrogenase complex > non-core modules > alpha subcomplex > component NDUFA3 (2); Cellular respiration > oxidative phosphorylation > NADH dehydrogenase complex > non-core modules > alpha subcomplex > component NDUFA5 (2); Cellular respiration > oxidative phosphorylation > NADH dehydrogenase complex > non-core modules > alpha subcomplex > component NDUFA6 (1); Cellular respiration > oxidative phosphorylation > NADH dehydrogenase complex > non-core modules > alpha subcomplex > component NDUFA7 (3); Cellular respiration > oxidative phosphorylation > NADH dehydrogenase complex > non-core modules > alpha subcomplex > component NDUFA8 (2); Cellular respiration > oxidative phosphorylation > NADH dehydrogenase complex > non-core modules > alpha subcomplex > component NDUFA9 (1); Cellular respiration > oxidative phosphorylation > NADH dehydrogenase complex > non-core modules > alpha subcomplex > component NDUFA12 (1)

Cellular respiration > oxidative phosphorylation > NADH dehydrogenase complex > non-core modules > alpha subcomplex > component NDUFA1 (1):
- TAR633G2342

Cellular respiration > oxidative phosphorylation > NADH dehydrogenase complex > non-core modules > alpha subcomplex > component NDUFA13 (3):
TAR365G0553 TAR633G2153 TAR362G0142

Cellular respiration > oxidative phosphorylation > NADH dehydrogenase complex > non-core modules > alpha subcomplex > component NDUFA2 (2):
TAR718G0005, TAR723G0001

Cellular respiration > oxidative phosphorylation > NADH dehydrogenase complex > non-core modules > alpha subcomplex > component NDUFA3 (2):
TAR374G1528, TAR375G0162

Cellular respiration > oxidative phosphorylation > NADH dehydrogenase complex > non-core modules > alpha subcomplex > component NDUFA5 (2):
TAR629G0127 TAR636G0624

Cellular respiration > oxidative phosphorylation > NADH dehydrogenase complex > non-core modules > alpha subcomplex > component NDUFA6 (1):
TAR362G0697

Cellular respiration > oxidative phosphorylation > NADH dehydrogenase complex > non-core modules > alpha subcomplex > component NDUFA7 (3):
- TAR371G0638
- TAR622G0582
- TAR622G1303

Cellular respiration > oxidative phosphorylation > NADH dehydrogenase complex > non-core modules > alpha subcomplex > component NDUFA8 (2):
- TAR633G1540
- TAR362G0867

Cellular respiration > oxidative phosphorylation > NADH dehydrogenase complex > non-core modules > alpha subcomplex > component NDUFA9 (1):
- TAR362G0351

Cellular respiration > oxidative phosphorylation > NADH dehydrogenase complex > non-core modules > alpha subcomplex > component NDUFA12 (1):
TAR375G0743
